L-kynurenine degradation in Streptomyces triticirhizae

Class: Amino-acid degradation. Proteins placed by automatic annotation (unreviewed entries).

Sub-pathway: L-alanine and anthranilate from L-kynurenine
Step 1 of 1: kynureninase (EC 3.7.1.3). Genes: kynU (EBN88_18240, A0A3M2LSE8)
  L-kynurenine + H2O = anthranilate + L-alanine + H(+) [RHEA:16813]
  3-hydroxy-L-kynurenine + H2O = 3-hydroxyanthranilate + L-alanine + H(+) [RHEA:25143]
